AMP biosynthesis via salvage pathway in Microbacterium paludicola

Class: Purine metabolism. Proteins placed by automatic annotation (unreviewed entries).

Sub-pathway: AMP from ADP
Step 1 of 1: adenylate kinase (EC 2.7.4.3). Genes: adk (E4U02_10360, A0A4Y9FT90)
  AMP + ATP = 2 ADP [RHEA:12973]

Sub-pathway: AMP from adenine
Step 1 of 1: adenine phosphoribosyltransferase (EC 2.4.2.7). Genes: apt (E4U02_06315, A0A4Y9FVH4)
  AMP + diphosphate = 5-phospho-alpha-D-ribose 1-diphosphate + adenine [RHEA:16609]
